L-threonine biosynthesis in Bifidobacterium callimiconis

Class: Amino-acid biosynthesis. Proteins placed by automatic annotation (unreviewed entries).

Sub-pathway: L-threonine from L-aspartate
Step 1 of 5: aspartate kinase (EC 2.7.2.4). Genes: D2E23_1642 (A0A430FBV6), D2E23_1643 (A0A430FBW4)
  L-aspartate + ATP = 4-phospho-L-aspartate + ADP [RHEA:23776]
Step 2 of 5: aspartate-semialdehyde dehydrogenase (EC 1.2.1.11). Genes: asd (D2E23_1641, A0A430FBZ2)
  L-aspartate 4-semialdehyde + phosphate + NADP(+) = 4-phospho-L-aspartate + NADPH + H(+) [RHEA:24284]
Step 3 of 5: homoserine dehydrogenase (EC 1.1.1.3). Genes: D2E23_1069 (A0A430FE99)
  L-homoserine + NAD(+) = L-aspartate 4-semialdehyde + NADH + H(+) [RHEA:15757]
  L-homoserine + NADP(+) = L-aspartate 4-semialdehyde + NADPH + H(+) [RHEA:15761]
Step 4 of 5: homoserine kinase (EC 2.7.1.39). Genes: thrB (D2E23_1068, A0A430FEE7)
  L-homoserine + ATP = O-phospho-L-homoserine + ADP + H(+) [RHEA:13985]
